Entner-Doudoroff pathway in Saccharothrix tamanrassetensis

Class: Carbohydrate metabolism. Proteins placed by automatic annotation (unreviewed entries).

Member: phosphogluconate dehydratase (EC 4.2.1.12). Genes: edd (FHS29_006560, A0A841CUW5)
  6-phospho-D-gluconate = 2-dehydro-3-deoxy-6-phospho-D-gluconate + H2O [RHEA:17277]
